Rubisco shunt

Organism: Oryza nivara
Source: OnivaraCyc enzyme list, placed on PMN pathways by enzyme name (computationally predicted pathway/genome database)

Reaction steps:
1. β-D-fructofuranose 6-phosphate + D-glyceraldehyde 3-phosphate <=> D-erythrose 4-phosphate + D-xylulose 5-phosphate (EC 2.2.1.1; 2TRANSKETO-RXN)
   enzyme: transketolase, encoded by ONIVA06G02590, ONIVA04G03940
2. β-D-fructofuranose 6-phosphate + D-erythrose 4-phosphate <=> D-sedoheptulose 7-phosphate + D-glyceraldehyde 3-phosphate (EC 2.2.1.2; TRANSALDOL-RXN)
   enzyme: transaldolase, encoded by ONIVA01G48540, ONIVA08G03160
3. D-sedoheptulose 7-phosphate + D-glyceraldehyde 3-phosphate <=> D-ribose 5-phosphate + D-xylulose 5-phosphate (EC 2.2.1.1; 1TRANSKETO-RXN)
   enzyme: transketolase, encoded by ONIVA06G02590, ONIVA04G03940
4. D-ribose 5-phosphate <=> D-ribulose 5-phosphate (EC 5.3.1.6; RIB5PISOM-RXN)
   enzyme: ribose-5-phosphate isomerase, encoded by ONIVA10G12750, ONIVA01G21210, ONIVA04G05350, ONIVA07G03640
5. D-xylulose 5-phosphate <=> D-ribulose 5-phosphate (EC 5.1.3.1; RIBULP3EPIM-RXN)
   enzyme: ribulose-phosphate 3-epimerase, encoded by ONIVA09G16750, ONIVA03G04970
   follows step 3
6. D-ribulose 5-phosphate + ATP => H+ + D-ribulose-1,5-bisphosphate + ADP (EC 2.7.1.19; PHOSPHORIBULOKINASE-RXN)
   enzyme: phosphoribulokinase, encoded by ONIVA04G22830, ONIVA02G31710
   follows step 4
7. D-ribulose-1,5-bisphosphate + CO2 + H2O => 2 3-phospho-D-glycerate + 2 H+ (EC 4.1.1.39; RIBULOSE-BISPHOSPHATE-CARBOXYLASE-RXN)
   enzyme: ribulose bisphosphate carboxylase, encoded by ONIVA12G07910, ONIVA12G09180, ONIVA12G09190, ONIVA01G06810
8. 3-phospho-D-glycerate <=> 2-phospho-D-glycerate (EC 5.4.2.12; 3PGAREARR-RXN)
   enzyme: 2,3-bisphosphoglycerate-independent phosphoglycerate mutase, encoded by ONIVA02G25640, ONIVA01G24140, ONIVA03G17070, ONIVA01G40120, ONIVA02G36930
9. 2-phospho-D-glycerate <=> phosphoenolpyruvate + H2O (EC 4.2.1.11; 2PGADEHYDRAT-RXN)
   enzyme: enolase, encoded by ONIVA06G02820, ONIVA09G07340, ONIVA03G23970, ONIVA03G12950, ONIVA03G11180
   follows step 7
10. H+ + phosphoenolpyruvate + ADP => pyruvate + ATP (EC 2.7.1.40; PEPDEPHOS-RXN)
   enzyme: pyruvate kinase, encoded by ONIVA01G28600, ONIVA12G02420, ONIVA04G28190, ONIVA11G06750, ONIVA11G03510, ONIVA10G21770, ONIVA03G30310, ONIVA01G13540, ONIVA03G16750, ONIVA07G03910
   follows step 7

Genes (36): ONIVA06G02590, ONIVA04G03940, ONIVA01G48540, ONIVA08G03160, ONIVA10G12750, ONIVA01G21210, ONIVA04G05350, ONIVA07G03640, ONIVA09G16750, ONIVA03G04970, ONIVA04G22830, ONIVA02G31710, ONIVA12G07910, ONIVA12G09180, ONIVA12G09190, ONIVA01G06810, ONIVA02G25640, ONIVA01G24140, ONIVA03G17070, ONIVA01G40120, ONIVA02G36930, ONIVA06G02820, ONIVA09G07340, ONIVA03G23970, ONIVA03G12950, ONIVA03G11180, ONIVA01G28600, ONIVA12G02420, ONIVA04G28190, ONIVA11G06750, ONIVA11G03510, ONIVA10G21770, ONIVA03G30310, ONIVA01G13540, ONIVA03G16750, ONIVA07G03910

Identifier: PWY-5723
Pathway class: Generation of Precursor Metabolites and Energy
Linked pathways: pyruvate -> pyruvate decarboxylation to acetyl CoA
Evidence in the reference record: computational

Summary (from the reference record of this pathway):
Oil is a major carbon reserve in most plant seeds. Conversion of carbohydrates to oil is generally achieved by glycolysis I (from glucose 6-phosphate) and glycolysis IV (plant cytosol). Pyruvate, the end product of glycolysis, is further decarboxylated to acetyl-CoA, the precursor for fatty acid and oil biosynthesis. However, in the process, one-third of carbon is lost as CO2. An elegant experiment recently reported by Schwender et. al.[PMID 15592419], illustrated the existence of a Rubisco shunt. Comparing to glycolysis, the Rubisco shunt results in an increase of carbon conversion efficiency, yielding 20% more acetyl-CoA with 40% less carbon loss. They further showed that in oilseed rape, the Rubisco shunt is responsible for the production of 37% -75% of phosphoglycerate in the developing embryo. There are three stages in the Rubisco shunt. Stage I is composed of the non-oxidative pentose phosphate pathway (in reverse direction of what is shown in pentose phosphate pathway (non-oxidative branch)), where a series re-arrangement of carbon skeleton converts the six-carbon sugar fructose-6-phosphate to the five-carbon sugar ribulose-5-phosphate. Ribulose-5-phosphate is further converted to ribulose-1,5-bisphosphate. The net change is: 5 fructose-6-phosphate = 6 ribulose-1,5-bisphosphate Stage II is catalyzed by the carboxylase activity of Rubisco, which fixes one molecule CO2 with one molecule ribulose-1,5-bisphosphate yielding two molecules three-carbon phosphoglycerate. The net change is: 6 ribulose-1,5-bisphosphate + 6 CO2 = 12 phosphoglycerate In stage III, phosphoglycerate is converted to pyruvate via the later steps of glycolysis. Pyruvate is further metabolized to acetyl-CoA which fuels fatty acid biosynthesis (fatty acid biosynthesis initiation I and seed oil (diacylglycerol and triacylglycerol biosynthesis) accumulation. The net change is: 12 phosphoglycerate = 12 acetyl-CoA + 12 CO2 Overall, the net carbon stoichiometry via Rubisco shunt is: 5 fructose-6-phosphate = 12 acetyl-CoA + 6 CO2 Comparing to glycolysis: 5 fructose-6-phosphate = 10 acetyl-CoA + 10 CO2 Thus Rubisco shunt allows the conversion of carbohydrate into 20% more acetyl-CoA than glycolysis, and has 40% less carbon loss as CO2. Note that there is no active Calvin-Benson-Bassham cycle following the Rubisco step in developing seeds. This allows the continuation of Rubisco shunt to stage III. The whole pathway is located in the plastid.
